Organism: Anopheles sinensis. Proteins placed by automatic annotation (unreviewed entries).

Member: L-serine-phosphatidylethanolamine phosphatidyltransferase (EC 2.7.8.29). Genes: ASIC019323 (A0A084WM32)
  a 1,2-diacyl-sn-glycero-3-phosphoethanolamine + L-serine = a 1,2-diacyl-sn-glycero-3-phospho-L-serine + ethanolamine [RHEA:27606]

Pathway: phosphatidylserine biosynthesis (phospholipid metabolism) in Anopheles sinensis.
